A KEGG organism pathway
Organism: Flavobacterium davisii (Prokaryotes > Bacteria > Bacteroidota > Flavobacterium)
The steps and any description are KEGG's general ones. This genome's genes are matched to them by orthology.
Only part of this genome's gene assignments is listed here.

## Reactions
Chorismate => Anthranilate. Chorismate + L-Glutamine <=> Anthranilate + Pyruvate + L-Glutamate (R00986, EC 4.1.3.27). Catalysed by anthranilate synthase component II: JJC05_15330.

This pathway is Phenazine biosynthesis - Flavobacterium davisii.
KEGG pathway fdv00405
Class: Metabolism > Biosynthesis of other secondary metabolites
